# Lipid metabolism > lipid degradation > phospholipase activities > phospholipase D activities

Organism: Davidia involucrata
Source: MapMan bin assignment (PLAZA 5.0)

Lipid metabolism > lipid degradation > phospholipase activities > phospholipase D activities > phospholipase D (PLD-alpha) (6):
Dinv30144, Dinv18250, Dinv30592, Dinv36520, Dinv38112, Dinv15946

Lipid metabolism > lipid degradation > phospholipase activities > phospholipase D activities > phospholipase D (PLD-beta/gamma) (2):
Dinv39027, Dinv32410

Lipid metabolism > lipid degradation > phospholipase activities > phospholipase D activities > phospholipase D (PLD-delta) (2):
- Dinv24310
- Dinv39559

Lipid metabolism > lipid degradation > phospholipase activities > phospholipase D activities > phospholipase D (PLD-epsilon) (1):
Dinv30389

Lipid metabolism > lipid degradation > phospholipase activities > phospholipase D activities > phospholipase D (PLD-zeta) (3):
- Dinv24404
- Dinv29713
- Dinv44341

Identifier: 5.7.2.4
Parent bin: Lipid metabolism > lipid degradation > phospholipase activities
Child terms with annotated genes: Lipid metabolism > lipid degradation > phospholipase activities > phospholipase D activities > phospholipase D (PLD-alpha) (6); Lipid metabolism > lipid degradation > phospholipase activities > phospholipase D activities > phospholipase D (PLD-beta/gamma) (2); Lipid metabolism > lipid degradation > phospholipase activities > phospholipase D activities > phospholipase D (PLD-delta) (2); Lipid metabolism > lipid degradation > phospholipase activities > phospholipase D activities > phospholipase D (PLD-epsilon) (1); Lipid metabolism > lipid degradation > phospholipase activities > phospholipase D activities > phospholipase D (PLD-zeta) (3)
